Pathway: Fructose and mannose metabolism - Microbacterium testaceum
KEGG pathway mts00051
Organism: Microbacterium testaceum (Prokaryotes > Bacteria > Actinomycetota > Microbacterium)
Projected from a reference pathway through KEGG orthologs, so not all of it need apply to this organism.
Class: Metabolism > Carbohydrate metabolism

[GDP-Man biosynthesis, Fru-6P => GDP-Man (module M01000, complete in this genome)]
(1) D-Fructose 6-phosphate <=> D-Mannose 6-phosphate. D-Mannose 6-phosphate <=> D-Fructose 6-phosphate (R00772, EC 5.3.1.8). Catalysed by mannose-6-phosphate isomerase: MTES_0547.
(2) D-Mannose 6-phosphate <=> D-Mannose 1-phosphate (R01818, EC 5.4.2.8). Catalysed by phosphomannomutase: cpsG (MTES_0600).
(3) D-Mannose 1-phosphate => GDP-mannose. GTP + D-Mannose 1-phosphate <=> Diphosphate + GDP-mannose (R00885, EC 2.7.7.13). Catalysed by mannose-1-phosphate guanylyltransferase: manC (MTES_0623).

[GDP-D-Rha biosynthesis, GDP-Man => GDP-D-Rha (module M01018, complete in this genome)]
(1) GDP-mannose => GDP-4-dehydro-6-deoxy-D-mannose. GDP-mannose <=> GDP-4-dehydro-6-deoxy-D-mannose + H2O (R00888, EC 4.2.1.47). Catalysed by GDPmannose 4,6-dehydratase: MTES_0932, MTES_2264.
(2) GDP-4-dehydro-6-deoxy-D-mannose <=> GDP-6-deoxy-D-mannose. GDP-6-deoxy-D-mannose + NAD+ <=> GDP-4-dehydro-6-deoxy-D-mannose + NADH + H+ (R03397, EC 1.1.1.281). Catalysed by GDP-4-dehydro-6-deoxy-D-mannose reductase: MTES_0931. Alternatively: GDP-6-deoxy-D-mannose + NADP+ <=> GDP-4-dehydro-6-deoxy-D-mannose + NADPH + H+ (R03399, EC 1.1.1.281). Catalysed by GDP-4-dehydro-6-deoxy-D-mannose reductase: MTES_0931.

[Further reactions]
- GDP-4-dehydro-6-deoxy-D-mannose => GDP-L-fucose. GDP-L-fucose + NADP+ <=> GDP-4-dehydro-6-deoxy-D-mannose + NADPH + H+ (R05692, EC 1.1.1.271). Catalysed by GDP-L-fucose synthase: MTES_2265.
- D-Fructose => D-Fructose 6-phosphate. ATP + D-Fructose <=> ADP + D-Fructose 6-phosphate (R00760, EC 2.7.1.4). Catalysed by fructokinase: MTES_1210.
- D-Fructose 6-phosphate => D-Fructose 1,6-bisphosphate. ATP + D-Fructose 6-phosphate <=> ADP + D-Fructose 1,6-bisphosphate (R00756, EC 2.7.1.11). Catalysed by ATP-dependent phosphofructokinase / diphosphate-dependent phosphofructokinase: pfkA (MTES_0357).
- D-Fructose 1,6-bisphosphate => D-Fructose 6-phosphate. D-Fructose 1,6-bisphosphate + H2O <=> D-Fructose 6-phosphate + Orthophosphate (R00762, EC 3.1.3.11). Catalysed by fructose-1,6-bisphosphatase II: glpX (MTES_3024).
- D-Fructose 6-phosphate <=> D-Fructose 1,6-bisphosphate. Diphosphate + D-Fructose 6-phosphate <=> Orthophosphate + D-Fructose 1,6-bisphosphate (R00764, EC 2.7.1.90). Catalysed by ATP-dependent phosphofructokinase / diphosphate-dependent phosphofructokinase: pfkA.
- D-Fructose 1,6-bisphosphate <=> D-Glyceraldehyde 3-phosphate. D-Fructose 1,6-bisphosphate <=> Glycerone phosphate + D-Glyceraldehyde 3-phosphate (R01068, EC 4.1.2.13). Catalysed by fructose-bisphosphate aldolase, class II: fba (MTES_3023).
- D-Glyceraldehyde 3-phosphate <=> Glycerone phosphate (R01015, EC 5.3.1.1). Catalysed by triosephosphate isomerase (TIM): MTES_2014, tpiA (MTES_3659).
- D-Fructose 1-phosphate <=> Glycerone phosphate + D-Glyceraldehyde (R02568, EC 4.1.2.13). Catalysed by fructose-bisphosphate aldolase, class II: fba.
- D-Fructose 1-phosphate => D-Fructose 1,6-bisphosphate. ATP + D-Fructose 1-phosphate <=> ADP + D-Fructose 1,6-bisphosphate (R13203, EC 2.7.1.56). Catalysed by 1-phosphofructokinase: fruK (MTES_3219).
- D-Fructose => D-Fructose 1-phosphate. Protein N(pi)-phospho-L-histidine + D-Fructose <=> Protein histidine + D-Fructose 1-phosphate (R03232, EC 2.7.1.202). Catalysed by fructose PTS system EIIBC or EIIC component: fruA (MTES_3220).
- L-Rhamnose <=> L-Rhamnulose (R02437, EC 5.3.1.14). Catalysed by L-rhamnose isomerase / sugar isomerase: MTES_1999.
- L-Rhamnulose => L-Rhamnulose 1-phosphate. ATP + L-Rhamnulose <=> ADP + L-Rhamnulose 1-phosphate (R03014, EC 2.7.1.5). Catalysed by rhamnulokinase: MTES_2001.
- 2,4-Diketo-3-deoxy-L-fuconate => (S)-Lactate. 2,4-Diketo-3-deoxy-L-fuconate + H2O <=> (S)-Lactate + Pyruvate (R10691, EC 3.7.1.26). Catalysed by 2,4-didehydro-3-deoxy-L-rhamnonate hydrolase: MTES_0350.
- alpha-D-Glucose <=> D-Fructose (R00878, EC 5.3.1.5). Catalysed by xylose isomerase: xylA (MTES_2207).
- D-Sorbitol => alpha-D-Glucose. D-Sorbitol + Oxygen <=> alpha-D-Glucose + Hydrogen peroxide (R11620, EC 1.1.3.41). Catalysed by alditol oxidase: MTES_2201.
- L-Fuculose 1-phosphate => (S)-Lactaldehyde + Glycerone phosphate. L-Fuculose 1-phosphate <=> Glycerone phosphate + (S)-Lactaldehyde (R02262, EC 4.1.2.17). Catalysed by L-fuculose-phosphate aldolase: MTES_1165.
- D-Allose 6-phosphate <=> D-Allulose 6-phosphate (R09030, EC 5.3.1.6). Catalysed by ribose 5-phosphate isomerase B: MTES_2015, MTES_3320.
- L-Fucose => L-Fucono-1,5-lactone. L-Fucose + NAD+ <=> L-Fucono-1,5-lactone + NADH + H+ (R08926, EC 1.1.1.122). Catalysed by D-threo-aldose 1-dehydrogenase: MTES_2573.
- L-Fucono-1,5-lactone => L-Fuconate. L-Fucono-1,5-lactone + H2O <=> L-Fuconate (R10689, EC 3.1.1.120). Catalysed by L-fucono-1,5-lactonase: MTES_2576.
- L-Fuconate => 2-Dehydro-3-deoxy-L-fuconate. L-Fuconate <=> 2-Dehydro-3-deoxy-L-fuconate + H2O (R03688, EC 4.2.1.68). Catalysed by L-fuconate dehydratase: MTES_2574.
- D-Mannitol 1-phosphate <=> D-Fructose 6-phosphate. D-Mannitol 1-phosphate + NAD+ <=> D-Fructose 6-phosphate + NADH + H+ (R00758, EC 1.1.1.17). Catalysed by mannitol-1-phosphate 5-dehydrogenase: mtlD (MTES_0613).
- Mannitol => D-Mannitol 1-phosphate. Protein N(pi)-phospho-L-histidine + Mannitol <=> Protein histidine + D-Mannitol 1-phosphate (R02704, EC 2.7.1.197). Catalysed by mannitol PTS system EIIA component: mtlD (MTES_0612); mannitol PTS system EIICBA or EIICB component: MTES_0611.

[Modules complete in this genome]
- GDP-L-Fuc biosynthesis, GDP-Man => GDP-L-Fuc (M01016)
- GDP-Man biosynthesis, Fru-6P => GDP-Man (M01000)
- GDP-D-Rha biosynthesis, GDP-Man => GDP-D-Rha (M01018)
